Organism: Limisphaera ngatamarikiensis. Proteins placed by automatic annotation (unreviewed entries).

Sub-pathway: GMP from XMP (L-Gln route)
Step 1 of 1: GMP synthase (glutamine-hydrolyzing) (EC 6.3.5.2). Genes: guaA (G4L39_14005, A0A6M1RK99)
  XMP + L-glutamine + ATP + H2O = GMP + L-glutamate + AMP + diphosphate + 2 H(+) [RHEA:11680]

Pathway: GMP biosynthesis (purine metabolism) in Limisphaera ngatamarikiensis.
